Streptomycin biosynthesis - Streptomyces halobius
KEGG pathway shau00521
Organism: Streptomyces halobius (Prokaryotes > Bacteria > Actinomycetota > Streptomyces)
Projected from a reference pathway through KEGG orthologs, so not all of it need apply to this organism.
Only part of this genome's gene assignments is listed here.
Class: Metabolism > Biosynthesis of other secondary metabolites

Streptomycin is an aminocyclitol-aminoglycoside antibiotic produced by Streptomyces griseus. Streptomycin consists of aminocyclitol (streptidine), 6-deoxyhexose (streptose), and N-methyl-L-glucosamine moieties, which are formed by independent biosynthetic pathways. All of the moieties are derived from D-glucose. The streptidine moiety is synthesized via myo-inositol, which is then oxidized at C-1 and transaminated to give scyllo-inosamine. After phosphorylation, the compound is transamidinated by arginine. The same procedure is repeated at the C-3 position. The streptose moiety is made from D-glucose via a dTDP-glucose pathway. The exact biosynthetic route for the N-methyl-L-glucosamine moiety is unknown, though the biosynthetic gene cluster have been proposed.

dTDP-L-Rha biosynthesis, Glc-1P => dTDP-L-Rha (module M00793, partly present)
(1) D-Glucose 1-phosphate => dTDP-glucose. dTTP + D-Glucose 1-phosphate <=> Diphosphate + dTDP-glucose (R02328, EC 2.7.7.24). Catalysed by glucose-1-phosphate thymidylyltransferase: rfbA (K9S39_40570).
(2) dTDP-glucose => dTDP-4-oxo-6-deoxy-D-glucose. dTDP-glucose <=> dTDP-4-oxo-6-deoxy-D-glucose + H2O (R06513, EC 4.2.1.46). Catalysed by dTDP-glucose 4,6-dehydratase: rfbB (K9S39_40765).
(3) dTDP-4-oxo-6-deoxy-D-glucose => dTDP-4-dehydro-beta-L-rhamnose. Reaction R06514.
(4) dTDP-4-dehydro-beta-L-rhamnose => dTDP-L-rhamnose. Reaction R02777.

Further reactions
* D-Glucose 6-phosphate <=> 1D-myo-Inositol 3-phosphate (R07324, EC 5.5.1.4). Catalysed by myo-inositol-1-phosphate synthase: K9S39_22560.
* myo-Inositol => 2,4,6/3,5-Pentahydroxycyclohexanone. myo-Inositol + NAD+ <=> 2,4,6/3,5-Pentahydroxycyclohexanone + NADH + H+ (R01183, EC 1.1.1.18). Catalysed by myo-inositol 2-dehydrogenase / D-chiro-inositol 1-dehydrogenase: K9S39_28880.
* D-Glucose => D-Glucose 6-phosphate. ATP + D-Glucose <=> ADP + D-Glucose 6-phosphate (R00299, EC 2.7.1.2). Catalysed by glucokinase: K9S39_32435.
